One subsystem of Path2Models BMID000000141477, a genome-scale metabolic model of Tuber melanosporum (strain Mel28): 19 reactions and 25 genes.
The model assigns no subsystems; reactions are grouped by the KEGG pathway of their KEGG reaction, so a group may be only a fragment of its pathway. Arrows are two-way because the pipeline did not curate directions.

1. (S)-3-Hydroxybutanoyl-CoA hydro-lyase, EC 4.2.1.-, 4.2.1.116, 4.2.1.17, 4.2.1.55
   H2O + crotonoyl-CoA(4-) <=> (S)-3-hydroxybutanoyl-CoA(4-)  (intracellular)
   Genes: GSTUM_00004475001

2. (S)-3-Hydroxybutanoyl-CoA:NADP+ oxidoreductase, EC 1.1.1.157, 1.1.1.35
   H(+) + acetoacetyl-CoA(4-) + NADPH <=> (S)-3-hydroxybutanoyl-CoA(4-) + NADP(+)  (intracellular)
   Genes: GSTUM_00008499001

3. (S)-3-Hydroxybutanoyl-CoA:NAD+ oxidoreductase, EC 1.1.1.157, 1.1.1.211, 1.1.1.35
   H(+) + NADH(2-) + acetoacetyl-CoA(4-) <=> (S)-3-hydroxybutanoyl-CoA(4-) + NAD(+)  (intracellular)
   Genes: GSTUM_00008499001

4. Succinate-semialdehyde:NAD+ oxidoreductase, EC 1.2.1.16, 1.2.1.24
   2 H(+) + NADH(2-) + succinate(2-) <=> 4-oxobutanoate + H2O + NAD(+)  (intracellular)
   Genes: GSTUM_00000440001

5. Butanoyl-CoA:(acceptor) 2,3-oxidoreductase, EC 1.3.1.44, 1.3.8.1, 1.3.99.2
   H(+) + NADH(2-) + crotonoyl-CoA(4-) <=> butanoyl-CoA + NAD(+)  (intracellular)
   Genes: GSTUM_00001952001 or GSTUM_00008291001

6. Butanoyl-CoA:oxygen 2-oxidoreductase, EC 1.3.3.6, 1.3.8.1, 1.3.8.7, 1.3.99.-, 1.3.99.2, 1.3.99.3
   H(+) + crotonoyl-CoA(4-) + FADH2 <=> H(+) + butanoyl-CoA + FAD  (intracellular)
   Genes: GSTUM_00001952001 or GSTUM_00008291001

7. Succinate-semialdehyde:NADP+ oxidoreductase, EC 1.2.1.16, 1.2.1.79
   2 H(+) + succinate(2-) + NADPH <=> 4-oxobutanoate + H2O + NADP(+)  (intracellular)
   Genes: GSTUM_00000440001

8. 4-aminobutanoate:2-oxoglutarate aminotransferase, EC 2.6.1.19
   4-oxobutanoate + L-glutamate <=> 4-aminobutanoate + 2-oxoglutarate  (intracellular)
   Genes: GSTUM_00009671001

9. L-glutamate 1-carboxy-lyase (4-aminobutanoate-forming), EC 4.1.1.15, 4.1.1.19
   H(+) + L-glutamate <=> CO(2) + 4-aminobutanoate  (intracellular)
   Genes: GSTUM_00004718001

10. 4-aminobutyrate transaminase (pyruvate dependent), EC 2.6.1.-, 2.6.1.96
   4-oxobutanoate + L-alanine zwitterion <=> 4-aminobutanoate + pyruvate  (intracellular)
   Genes: GSTUM_00009671001

11. pyruvate:pyruvate acetaldehydetransferase (decarboxylating), EC 2.2.1.6, 4.1.3.18
   H(+) + 2 pyruvate <=> CO(2) + 2-acetyllactate  (intracellular)
   Genes: GSTUM_00003893001 or GSTUM_00009396001

12. pyruvate:ferredoxin 2-oxidoreductase (CoA-acetylating), EC 1.2.7.-, 1.2.7.1
   H(+) + CO(2) + reduced ferredoxin + acetyl-CoA(4-) <=> CoA + oxidized ferredoxin + pyruvate  (intracellular)
   Genes: GSTUM_00001753001 or GSTUM_00002455001 or GSTUM_00007439001 or GSTUM_00007537001

13. Acetyl-CoA:formate C-acetyltransferase, EC 1.97.1.4, 2.3.1.54
   CoA + pyruvate <=> acetyl-CoA(4-) + formate  (intracellular)
   Genes: GSTUM_00001753001 or GSTUM_00002455001 or GSTUM_00007439001 or GSTUM_00007537001

14. Acetyl-CoA:acetyl-CoA C-acetyltransferase, EC 2.3.1.16, 2.3.1.9
   CoA + acetoacetyl-CoA(4-) <=> 2 acetyl-CoA(4-)  (intracellular)
   Genes: GSTUM_00003447001 or GSTUM_00006667001

15. acetyl-CoA:acetoacetyl-CoA C-acetyltransferase (thioester-hydrolysing, carboxymethyl-forming), EC 2.3.3.10, 4.1.3.5
   H(+) + CoA + (3S)-3-hydroxy-3-methylglutaryl-CoA(5-) <=> acetoacetyl-CoA(4-) + H2O + acetyl-CoA(4-)  (intracellular)
   Genes: GSTUM_00001923001 or GSTUM_00001924001

16. succinyl-CoA:acetoacetate CoA-transferase, EC 2.8.3.5
   acetoacetate + succinyl-CoA(5-) <=> acetoacetyl-CoA(4-) + succinate(2-)  (intracellular)
   Genes: GSTUM_00006290001

17. Acetoacetate:CoA ligase (AMP-forming), EC 6.2.1.16
   diphosphate(3-) + acetoacetyl-CoA(4-) + AMP <=> CoA + acetoacetate + ATP  (intracellular)
   Genes: GSTUM_00008048001

18. (S)-3-hydroxy-3-methylglutaryl-CoA acetoacetate-lyase (acetyl-CoA-forming), EC 4.1.3.4
   acetoacetate + acetyl-CoA(4-) <=> (3S)-3-hydroxy-3-methylglutaryl-CoA(5-)  (intracellular)
   Genes: GSTUM_00001066001

19. Succinate:ubiquinone oxidoreductase, EC 1.3.5.1
   succinate(2-) + Ubiquinone <=> Ubiquinol + fumarate(2-)  (intracellular)
   Genes: GSTUM_00001949001 or GSTUM_00002127001 or GSTUM_00002676001 or GSTUM_00003372001 or GSTUM_00009772001

Subsystem: Butanoate metabolism